Clusters of the STRING functional association network
Organism: Klebsiella ornithinolytica
Each line gives the genes, then the name.

AJF70870.1, AJF70871.1, AJF70875.1, AJF75179.1, AJF70876.1, AJF70877.1, AJF70878.1, AJF71233.1, melB, AJF71448.1, AJF71452.1, AJF71453.1, AJF71454.1, AJF71455.1, AJF71456.1, AJF72518.1, AJF72519.1, AJF73527.1, AJF73528.1, AJF73529.1, AJF73530.1, AJF73531.1, AJF73532.1, AJF73533.1, AJF73991.1, AJF73992.1, AJF74315.1, AJF75362.1, AJF74478.1, AJF74482.1, AJF74483.1, AJF74484.1, AJF74485.1, AJF74486.1, AJF74487.1, AJF74906.1 -> Mostly uncharacterized, incl. D5 N terminal like, and Family of unknown function (DUF5375)
AJF70870.1, AJF70871.1, AJF70875.1, AJF75179.1, AJF70876.1, AJF70877.1, AJF70878.1, AJF71448.1, AJF71452.1, AJF71453.1, AJF71454.1, AJF71455.1, AJF71456.1, AJF74478.1, AJF74482.1, AJF74483.1, AJF74484.1, AJF74485.1, AJF74486.1, AJF74487.1 -> Mixed, incl. D5 N terminal like, and Family of unknown function (DUF5375)
AJF70870.1, AJF70871.1, AJF70875.1, AJF75179.1, AJF70876.1, AJF70877.1, AJF70878.1, AJF71448.1, AJF71452.1, AJF71453.1, AJF71454.1, AJF71455.1, AJF71456.1, AJF74478.1, AJF74482.1 -> Mixed, incl. Pfam phage integrase family, and Prophage CP4-57 regulatory protein (AlpA)
AJF70870.1, AJF70871.1, AJF70875.1, AJF71448.1, AJF74478.1, AJF74482.1 -> Mixed, incl. Viral latency, and Helix-turn-helix domain
AJF71452.1, AJF71453.1, AJF71454.1, AJF71455.1, AJF71456.1 -> Mixed, incl. Prophage CP4-57 regulatory protein (AlpA), and D5 N terminal like
AJF74483.1, AJF74484.1, AJF74485.1, AJF74486.1, AJF74487.1 -> Mixed, incl. D5 N terminal like, and Family of unknown function (DUF5375)
AJF71233.1, melB, AJF72518.1, AJF72519.1, AJF73527.1, AJF73528.1, AJF73529.1, AJF73530.1, AJF73531.1, AJF73532.1, AJF73533.1, AJF73991.1, AJF73992.1, AJF74315.1, AJF75362.1, AJF74906.1 -> Mostly uncharacterized, incl. YfeC-like, and Amidase activity
AJF73527.1, AJF73528.1, AJF73529.1, AJF73530.1, AJF73532.1, AJF74906.1 -> Mixed, incl. Amidase activity, and Viral process
AJF71233.1, melB, AJF72518.1, AJF72519.1, AJF73991.1, AJF73992.1 -> Mixed, incl. Prohibitin homologues, and Haloacid dehalogenase-like hydrolase
actP, yjcH, rutB_2, sbmA, AJF71890.1, AJF75259.1, rcnR_1, AJF73172.1, ydgC, AJF73625.1, AJF73789.1, AJF73790.1, AJF73884.1, yedI, yedA, vsr, dcm_1, yedJ, yedR, oprB, yfeZ, ypeA, AJF74672.1, sdaC -> Mostly uncharacterized, incl. Protein of unknown function (DUF535), and Sodium/solute symporter
actP, yjcH, rutB_2, sbmA, AJF71890.1, AJF75259.1, rcnR_1, ydgC, AJF73789.1, AJF73790.1, yedI, yedA, oprB -> Mostly uncharacterized, incl. Sodium/solute symporter, and Metal-sensitive transcriptional repressor
rutB_2, sbmA, AJF71890.1, AJF75259.1, rcnR_1, ydgC, oprB -> Mixed, incl. Metal-sensitive transcriptional repressor, and Carbohydrate-selective porin, OprB family
dacA, dacC, ycfS, dacD, dacB -> Penicillin-binding protein 5, C-terminal domain, and Beta-lactamase/transpeptidase-like
AJF73172.1, AJF73625.1, AJF73884.1, vsr, dcm_1, yedJ, yedR, yfeZ, ypeA, AJF74672.1, sdaC -> Mixed, incl. Protein of unknown function (DUF535), and DNA methylation on cytosine
AJF73172.1, AJF73625.1, AJF73884.1, yfeZ, ypeA, sdaC -> Mixed, incl. Protein of unknown function (DUF535), and Serine transmembrane transporter activity
AJF70872.1, AJF70873.1, AJF70874.1, AJF71449.1, AJF71450.1, AJF71451.1, hin_1, AJF73524.1, AJF73525.1, AJF73534.1, AJF74479.1, AJF74480.1, AJF74481.1 -> Mixed, incl. Phage polarity suppression protein (Psu), and Ogr/Delta-like zinc finger
hin_1, AJF73524.1, AJF73525.1, AJF73534.1, AJF74479.1, AJF74480.1, AJF74481.1 -> Mixed, incl. Ogr/Delta-like zinc finger, and Phage polarity suppression protein (Psu)
AJF70766.1, AJF70767.1, AJF70768.1, AJF71203.1, AJF71204.1, proP_6, AJF71567.1, rssA_2, yjjV, proP_4, ogt_2, AJF71983.1, AJF73219.1, AJF75300.1, AJF73362.1, AJF73389.1, AJF73390.1, blaORN1b, kgtP, proP_1, AJF74776.1 -> Mostly uncharacterized, incl. MFS transporter, metabolite:H symporter, and Patatin-like phospholipase
AJF71203.1, AJF71204.1, proP_6, AJF71567.1, rssA_2, yjjV, proP_4, AJF73362.1, kgtP, proP_1, AJF74776.1 -> Mixed, incl. MFS transporter, metabolite:H symporter, and Patatin-like phospholipase
proP_6, proP_4, AJF73362.1, kgtP, proP_1, AJF74776.1 -> Mixed, incl. MFS transporter, metabolite:H symporter, and Sugar (and other) transporter
AJF70766.1, AJF70767.1, AJF70768.1, AJF73389.1, AJF73390.1, blaORN1b -> Mixed, incl. DNA synthesis involved in DNA repair, and Beta-lactamase activity
aroG_2, ydiA, aroG_1, AJF73706.1, aroF -> DAHP synthase, class 1, and ADP binding
AJF74101.1, AJF74102.1, AJF74103.1, AJF74104.1, AJF74105.1, AJF74106.1 -> Mixed, incl. PAAR motif, and Transposase activity
livF, livG, livM, livH_1, livK, AJF70659.1, livJ_1, braC, livF_5, lptB_4, livH_6, livH_5, livF_4, livJ_2, livH_4, livH_3, lptB_3, livF_3, AJF75296.1, AJF75297.1, AJF73188.1, AJF73189.1, AJF73190.1, AJF73207.1, AJF73208.1, AJF75299.1, AJF73209.1, AJF73210.1, livF_2, cbiO, AJF73306.1, livH_2, amiC_2, AJF73827.1, AJF73828.1, AJF73829.1, AJF73830.1, ureD, ureA, ureB, ureC, ureE, ureF, ureG, AJF74985.1 -> Mixed, incl. Branched-chain amino acid transmembrane transporter activity, and Leucine binding
livF, livG, livM, livH_1, livK, livJ_1, braC, livF_5, lptB_4, livH_6, livH_5, livF_4, livJ_2, livH_4, livH_3, lptB_3, livF_3, AJF73207.1, AJF73208.1, AJF75299.1, AJF73209.1, AJF73210.1, livF_2, cbiO, AJF73306.1, livH_2, amiC_2, ureD, ureA, ureB, ureC, ureE, ureF, ureG, AJF74985.1 -> Mixed, incl. Branched-chain amino acid transmembrane transporter activity, and Leucine binding
livF, livG, livM, livH_1, livK, braC, livF_5, lptB_4, livH_6, livH_5, livJ_2, livH_4, livH_3, lptB_3, livF_3, AJF73207.1, AJF73208.1, AJF75299.1, AJF73209.1, AJF73210.1 -> Branched-chain amino acid transmembrane transporter activity, and Leucine binding
livF, livG, livM, livH_1, livK, braC, livF_5, lptB_4, livH_6, livH_5, livJ_2, livH_4, livH_3, lptB_3, livF_3 -> Branched-chain amino acid transmembrane transporter activity, and Leucine binding
braC, livF_5, lptB_4, livH_6, livH_5, livJ_2, livH_4, livH_3, lptB_3, livF_3 -> Branched-chain amino acid transmembrane transporter activity, and Leucine binding
braC, livF_5, lptB_4, livH_6, livH_5 -> Receptor family ligand binding region, and Branched-chain amino acid transmembrane transporter activity
livJ_2, livH_4, livH_3, lptB_3, livF_3 -> Mixed, incl. Domain of unknown function (DUF3382), and Branched-chain amino acid ATP-binding cassette transporter, C-terminal
livF, livG, livM, livH_1, livK -> Mixed, incl. Domain of unknown function (DUF3382), and Branched-chain amino acid ATP-binding cassette transporter, C-terminal
AJF73207.1, AJF73208.1, AJF75299.1, AJF73209.1, AJF73210.1 -> Receptor family ligand binding region, and Branched-chain amino acid transmembrane transporter activity
livF_4, livF_2, cbiO, AJF73306.1, livH_2, amiC_2, ureD, ureA, ureB, ureC, ureE, ureF, ureG, AJF74985.1 -> Mixed, incl. Urea metabolic process, and Nickel insertion
ureD, ureA, ureB, ureC, ureE, ureF, ureG -> Urea metabolic process, and Nickel insertion
ftsX, ftsE, rsmD, grxC, yibN, envC, AJF70815.1 -> Mixed, incl. Glutaredoxin subgroup, and Duplicated hybrid motif
livF_2, cbiO, AJF73306.1, livH_2, amiC_2 -> Mixed, incl. ABC transporter, and Leu/Ile/Val-binding protein
AJF75296.1, AJF75297.1, AJF73188.1, AJF73189.1, AJF73190.1 -> Circularly permuted ATP-grasp type 2 , and Transglutaminase/protease-like homologues
yxeP_5, yxeP_4, yxeP_2, AJF74391.1, yxeP_1 -> Amidohydrolase, and L-glutamate import
yaiY, AJF71892.1, AJF72133.1, AJF72701.1, AJF72704.1 -> Mixed, incl. Oxidoreductase activity, acting on NAD(P)H, quinone or similar compound as acceptor
AJF70765.1, ppiC_2, ppiC_1, nfi, AJF71181.1, hupA, AJF75191.1, hfq, hupB, ppiD, AJF71969.1, fadM, AJF72219.1, ihfB, ihfA, csrA -> Mixed, incl. Histone-like DNA-binding protein, and Peptidyl-prolyl cis-trans isomerase, PpiC-type
